# Mesomycoplasma hyopneumoniae 116

Carbohydrate-active enzymes of this genome, by CAZy family (locus or protein name [GenBank protein]).
Taxonomy ID: 2099
Lineage: cellular organisms; Bacteria; Bacillati; Mycoplasmatota; Mycoplasmoidales; Metamycoplasmataceae; Mesomycoplasma
Glycoside Hydrolases (GH) in 1 proteins; Carbohydrate-Binding Modules (CBM) in 1 proteins

CBM48+GH13 (1): ABJ972_03045 [XBK11064.1]